Pathway: Nitrogen metabolism - Butyrate-producing bacterium SS3/4
KEGG pathway bprs00910
Organism: Butyrate-producing bacterium SS3/4 (Prokaryotes > Bacteria > Clostridia > unclassified Eubacteriales)
The steps and any description are KEGG's general ones. This genome's genes are matched to them by orthology.
Class: Metabolism > Energy metabolism

Reactions:
- Nitrite => Ammonia. Ammonia + 2 H2O + 6 Oxidized ferredoxin <=> Nitrite + 6 Reduced ferredoxin + 6 H+ (R00790, EC 1.7.7.1). Catalysed by ferredoxin-nitrite reductase: CK3_09570.
- Carbamoyl phosphate => Carbamate. ATP + Carbamate <=> ADP + Carbamoyl phosphate (R01395, EC 2.7.2.2). Catalysed by carbamate kinase: CK3_29150.
- Ammonia => L-Glutamine. ATP + L-Glutamate + Ammonia <=> ADP + Orthophosphate + L-Glutamine (R00253, EC 6.3.1.2). Catalysed by glutamine synthetase: CK3_00690, CK3_27410.
- L-Glutamate <=> Ammonia. L-Glutamate + NADP+ + H2O <=> 2-Oxoglutarate + Ammonia + NADPH + H+ (R00248, EC 1.4.1.13, 1.4.1.4). Catalysed by glutamate dehydrogenase (NADP+): CK3_34450; glutamate synthase (NADPH) small chain: CK3_16320.
- L-Glutamine => L-Glutamate. 2 L-Glutamate + NADP+ <=> L-Glutamine + 2-Oxoglutarate + NADPH + H+ (R00114, EC 1.4.1.13). Catalysed by glutamate synthase (NADPH) small chain: CK3_16320.
- Hydroxylamine => Ammonia. Ammonia + NAD+ + H2O <=> Hydroxylamine + NADH + H+ (R00143, EC 1.7.99.1). Catalysed by hydroxylamine reductase: CK3_07660.
- 2-Nitropropane => Nitrite. Ethylnitronate + Oxygen + Reduced FMN <=> Acetaldehyde + Nitrite + FMN + H2O (R00025, EC 1.13.12.16). Catalysed by nitronate monooxygenase: CK3_20790.
